# Cell cycle organisation > cell cycle control > cyclin-dependent regulation > cyclin-dependent protein kinase complex > catalytic component CDKE

Organism: Marchantia polymorpha
Source: MapMan bin assignment (PLAZA 5.0)

Genes assigned to this bin (1):
- Mapoly0129s0030

Identifier: 13.1.1.2.5
Parent bin: Cell cycle organisation > cell cycle control > cyclin-dependent regulation > cyclin-dependent protein kinase complex
